Organism: Rhodosalinus halophilus. Proteins placed by automatic annotation (unreviewed entries).

Sub-pathway: L-serine from 3-phospho-D-glycerate
Step 1 of 3: phosphoglycerate dehydrogenase (EC 1.1.1.95); 2-oxoglutarate reductase (EC 1.1.1.399). Genes: DRV85_07275 (A0A365U9B1)
  (2R)-3-phosphoglycerate + NAD(+) = 3-phosphooxypyruvate + NADH + H(+) [RHEA:12641]
  (R)-2-hydroxyglutarate + NAD(+) = 2-oxoglutarate + NADH + H(+) [RHEA:49612]
Step 2 of 3: phosphoserine transaminase (EC 2.6.1.52). Genes: DRV85_07280 (A0A365U960)
  O-phospho-L-serine + 2-oxoglutarate = 3-phosphooxypyruvate + L-glutamate [RHEA:14329]
Step 3 of 3: phosphoserine phosphatase (EC 3.1.3.3). Genes: serB (DRV85_07285, A0A365U9K0)
  O-phospho-D-serine + H2O = D-serine + phosphate [RHEA:24873]
  O-phospho-L-serine + H2O = L-serine + phosphate [RHEA:21208]

Pathway: L-serine biosynthesis (amino-acid biosynthesis) in Rhodosalinus halophilus.
